Folate biosynthesis - Oxynema acuminatum
KEGG pathway oac00790
Organism: Oxynema acuminatum (Prokaryotes > Bacteria > Cyanobacteriota > Oxynema)
Projected from a reference pathway through KEGG orthologs, so not all of it need apply to this organism.
Class: Metabolism > Metabolism of cofactors and vitamins

## PreQ1 biosynthesis, GTP => 7-Aminomethyl-7-deazaguanine (module M00988, complete in this genome)
(1) GTP => Formamidopyrimidine nucleoside triphosphate. GTP + H2O <=> Formamidopyrimidine nucleoside triphosphate (R00428, EC 3.5.4.16). Catalysed by GTP cyclohydrolase IA: Oscil6304_2071, Oscil6304_3373.
(2) Formamidopyrimidine nucleoside triphosphate => 2,5-Diaminopyrimidine nucleoside triphosphate. Formamidopyrimidine nucleoside triphosphate + H2O <=> 2,5-Diaminopyrimidine nucleoside triphosphate + Formate (R05046, EC 3.5.4.16). Catalysed by GTP cyclohydrolase IA: Oscil6304_2071, Oscil6304_3373.
(3) 2,5-Diaminopyrimidine nucleoside triphosphate <=> 2,5-Diamino-6-(5'-triphosphoryl-3',4'-trihydroxy-2'-oxopentyl)-amino-4-oxopyrimidine (R05048, EC 3.5.4.16). Catalysed by GTP cyclohydrolase IA: Oscil6304_2071, Oscil6304_3373.
(4) 2,5-Diamino-6-(5'-triphosphoryl-3',4'-trihydroxy-2'-oxopentyl)-amino-4-oxopyrimidine => 7,8-Dihydroneopterin 3'-triphosphate. 7,8-Dihydroneopterin 3'-triphosphate + H2O <=> 2,5-Diamino-6-(5'-triphosphoryl-3',4'-trihydroxy-2'-oxopentyl)-amino-4-oxopyrimidine (R04639, EC 3.5.4.16). Catalysed by GTP cyclohydrolase IA: Oscil6304_2071, Oscil6304_3373.
(5) 7,8-Dihydroneopterin 3'-triphosphate => 6-Carboxy-5,6,7,8-tetrahydropterin. 7,8-Dihydroneopterin 3'-triphosphate + H2O <=> 6-Carboxy-5,6,7,8-tetrahydropterin + Acetaldehyde + Triphosphate (R09959, EC 4.1.2.50). Catalysed by 6-pyruvoyltetrahydropterin/6-carboxytetrahydropterin synthase: Oscil6304_4467, Oscil6304_5960.
(6) 6-Carboxy-5,6,7,8-tetrahydropterin => 7-Carboxy-7-carbaguanine. 6-Carboxy-5,6,7,8-tetrahydropterin <=> 7-Carboxy-7-carbaguanine + Ammonia (R10002, EC 4.3.99.3). Catalysed by 7-carboxy-7-deazaguanine synthase: Oscil6304_0066.
(7) 7-Carboxy-7-carbaguanine => 7-Cyano-7-carbaguanine. 2 ATP + Ammonia + 7-Carboxy-7-carbaguanine <=> 2 AMP + 2 Diphosphate + 7-Cyano-7-carbaguanine (R09978, EC 6.3.4.20). Catalysed by 7-cyano-7-deazaguanine synthase: Oscil6304_2401.
(8) 7-Cyano-7-carbaguanine => 7-Aminomethyl-7-carbaguanine. 7-Aminomethyl-7-carbaguanine + 2 NADP+ <=> 7-Cyano-7-carbaguanine + 2 NADPH + 2 H+ (R07605, EC 1.7.1.13). Catalysed by 7-cyano-7-deazaguanine reductase: Oscil6304_0849.

## Molybdenum cofactor biosynthesis, GTP => molybdenum cofactor (module M00880, complete in this genome)
(1) GTP => (8S)-3',8-Cyclo-7,8-dihydroguanosine 5'-triphosphate. GTP + S-Adenosyl-L-methionine + Reduced acceptor <=> (8S)-3',8-Cyclo-7,8-dihydroguanosine 5'-triphosphate + 5'-Deoxyadenosine + L-Methionine + Acceptor (R09394, EC 4.1.99.22). Catalysed by GTP 3',8-cyclase: Oscil6304_2525.
(2) (8S)-3',8-Cyclo-7,8-dihydroguanosine 5'-triphosphate => Precursor Z. (8S)-3',8-Cyclo-7,8-dihydroguanosine 5'-triphosphate + H2O <=> Precursor Z + Diphosphate (R11372, EC 4.6.1.17). Catalysed by cyclic pyranopterin monophosphate synthase: Oscil6304_2985.
(3) Precursor Z => Molybdopterin. Precursor Z + 2 Thiocarboxy-[sulfur-carrier protein] <=> Molybdopterin + 2 Sulfur-carrier protein (R09395, EC 2.8.1.12). Catalysed by molybdopterin synthase catalytic subunit: Oscil6304_3733.
(4) Molybdopterin => Adenylated molybdopterin. ATP + Molybdopterin <=> Diphosphate + Adenylated molybdopterin (R09726, EC 2.7.7.75). Catalysed by molybdopterin adenylyltransferase: Oscil6304_0700.
(5) Adenylated molybdopterin => Molybdoenzyme molybdenum cofactor. Adenylated molybdopterin + Molybdate <=> Molybdoenzyme molybdenum cofactor + AMP + H2O (R09735, EC 2.10.1.1). Catalysed by molybdopterin molybdotransferase: Oscil6304_4656.

## Tetrahydrofolate biosynthesis, GTP => THF (module M00126, partly present)
(1) GTP => Formamidopyrimidine nucleoside triphosphate. Reaction R00428 (Oscil6304_2071, Oscil6304_3373), as in step 1 of module M00988.
(2) Formamidopyrimidine nucleoside triphosphate => 2,5-Diaminopyrimidine nucleoside triphosphate. Reaction R05046 (Oscil6304_2071, Oscil6304_3373), as in step 2 of module M00988.
(3) 2,5-Diaminopyrimidine nucleoside triphosphate => 2,5-Diamino-6-(5'-triphosphoryl-3',4'-trihydroxy-2'-oxopentyl)-amino-4-oxopyrimidine. Reaction R05048 (Oscil6304_2071, Oscil6304_3373), as in step 3 of module M00988.
(4) 2,5-Diamino-6-(5'-triphosphoryl-3',4'-trihydroxy-2'-oxopentyl)-amino-4-oxopyrimidine => 7,8-Dihydroneopterin 3'-triphosphate. Reaction R04639 (Oscil6304_2071, Oscil6304_3373), as in step 4 of module M00988.
(5) 7,8-Dihydroneopterin 3'-triphosphate => Dihydroneopterin phosphate. Reaction R04638. No gene is listed for this step.
(6) Dihydroneopterin phosphate => 7,8-Dihydroneopterin. Reaction R04621. No gene is listed for this step.
* Alternative to steps 5-6: 7,8-Dihydroneopterin 3'-triphosphate => 7,8-Dihydroneopterin. 7,8-Dihydroneopterin 3'-triphosphate + 3 H2O <=> 7,8-Dihydroneopterin + 3 Orthophosphate (R04620, EC 3.1.3.1). Catalysed by alkaline phosphatase D: Oscil6304_5460, Oscil6304_5944.
(7) 7,8-Dihydroneopterin => 6-(Hydroxymethyl)-7,8-dihydropterin. 7,8-Dihydroneopterin <=> Glycolaldehyde + 6-(Hydroxymethyl)-7,8-dihydropterin (R03504, EC 4.1.2.25). Catalysed by 7,8-dihydroneopterin aldolase/epimerase/oxygenase: Oscil6304_5966.
(8) 6-(Hydroxymethyl)-7,8-dihydropterin => 6-Hydroxymethyl-7,8-dihydropterin diphosphate. ATP + 6-(Hydroxymethyl)-7,8-dihydropterin <=> AMP + 6-Hydroxymethyl-7,8-dihydropterin diphosphate (R03503, EC 2.7.6.3). Catalysed by 2-amino-4-hydroxy-6-hydroxymethyldihydropteridine diphosphokinase: Oscil6304_3281.
(9) From the product of step 7: 6-(Hydroxymethyl)-7,8-dihydropterin => Dihydropteroate. 6-(Hydroxymethyl)-7,8-dihydropterin + 4-Aminobenzoate <=> Dihydropteroate + H2O (R03066, EC 2.5.1.15). Catalysed by dihydropteroate synthase: Oscil6304_3058.
(10) From the product of step 8: 6-Hydroxymethyl-7,8-dihydropterin diphosphate => Dihydropteroate. 6-Hydroxymethyl-7,8-dihydropterin diphosphate + 4-Aminobenzoate <=> Diphosphate + Dihydropteroate (R03067, EC 2.5.1.15). Catalysed by dihydropteroate synthase: Oscil6304_3058.
(11) Dihydropteroate => Dihydrofolate. ATP + Dihydropteroate + L-Glutamate <=> ADP + Orthophosphate + Dihydrofolate (R02237, EC 6.3.2.12, 6.3.2.17). Catalysed by dihydrofolate synthase / folylpolyglutamate synthase: Oscil6304_2301.
(12) Dihydrofolate <=> Tetrahydrofolate. Reaction R00936 or R00939. No gene is listed for this step.

## Further reactions
* GTP => 2,5-Diamino-6-(5-phospho-D-ribosylamino)pyrimidin-4(3H)-one. GTP + 4 H2O <=> Formate + 2,5-Diamino-6-(5-phospho-D-ribosylamino)pyrimidin-4(3H)-one + 2 Orthophosphate (R00425, EC 3.5.4.25). Catalysed by 3,4-dihydroxy 2-butanone 4-phosphate synthase / GTP cyclohydrolase II: Oscil6304_1396.
* 7,8-Dihydroneopterin 3'-triphosphate => 6-Pyruvoyltetrahydropterin. 7,8-Dihydroneopterin 3'-triphosphate <=> 6-Pyruvoyltetrahydropterin + Triphosphate (R04286, EC 4.2.3.12). Catalysed by 6-pyruvoyltetrahydropterin/6-carboxytetrahydropterin synthase: Oscil6304_4467, Oscil6304_5960.
* 7,8-Dihydroneopterin => 7,8-Dihydroxanthopterin. 7,8-Dihydroneopterin + Oxygen <=> 7,8-Dihydroxanthopterin + Formate + Glycolaldehyde (R11037, EC 1.13.11.81). Catalysed by 7,8-dihydroneopterin aldolase/epimerase/oxygenase: Oscil6304_5966.
* 7,8-Dihydroneopterin <=> 7,8-Dihydromonapterin (R11073, EC 5.1.99.8). Catalysed by 7,8-dihydroneopterin aldolase/epimerase/oxygenase: Oscil6304_5966.
* 4-(beta-D-Ribofuranosyl)aniline 5'-phosphate + 6-Hydroxymethyl-7,8-dihydropterin diphosphate => N-[(7,8-Dihydropterin-6-yl)methyl]-4-(beta-D-ribofuranosyl)aniline 5'-phosphate. 6-Hydroxymethyl-7,8-dihydropterin diphosphate + 4-(beta-D-Ribofuranosyl)aniline 5'-phosphate <=> N-[(7,8-Dihydropterin-6-yl)methyl]-4-(beta-D-ribofuranosyl)aniline 5'-phosphate + Diphosphate (R10339, EC 2.5.1.105). Catalysed by 7,8-dihydropterin-6-yl-methyl-4-(beta-D-ribofuranosyl)aminobenzene 5'-phosphate synthase: Oscil6304_5886.
* Tetrahydrofolate <=> THF-L-glutamate. ATP + Tetrahydrofolate + L-Glutamate <=> ADP + Orthophosphate + THF-L-glutamate (R00942, EC 6.3.2.17). Catalysed by dihydrofolate synthase / folylpolyglutamate synthase: Oscil6304_2301.
* 4a-Hydroxytetrahydrobiopterin => Dihydrobiopterin. 4a-Hydroxytetrahydrobiopterin <=> Dihydrobiopterin + H2O (R04734, EC 4.2.1.96). Catalysed by 4a-hydroxytetrahydrobiopterin dehydratase: Oscil6304_1900.
* Molybdoenzyme molybdenum cofactor => Guanylyl molybdenum cofactor. Molybdoenzyme molybdenum cofactor + GTP <=> Guanylyl molybdenum cofactor + Diphosphate (R11581, EC 2.7.7.77). Catalysed by molybdenum cofactor guanylyltransferase: Oscil6304_0499.
* Chorismate => 4-Amino-4-deoxychorismate. Chorismate + L-Glutamine <=> 4-Amino-4-deoxychorismate + L-Glutamate (R01716, EC 2.6.1.85). Catalysed by para-aminobenzoate synthetase component I: Oscil6304_4590.
* 4-Amino-4-deoxychorismate => 4-Aminobenzoate. 4-Amino-4-deoxychorismate <=> 4-Aminobenzoate + Pyruvate (R05553, EC 4.1.3.38). Catalysed by 4-amino-4-deoxychorismate lyase: Oscil6304_0308.
* THF-polyglutamate <=> THF-polyglutamate. ATP + THF-polyglutamate(n) + L-Glutamate <=> ADP + Orthophosphate + THF-polyglutamate(n+1) (R04241, EC 6.3.2.17). Catalysed by dihydrofolate synthase / folylpolyglutamate synthase: Oscil6304_2301.

## Modules complete in this genome
* Molybdenum cofactor biosynthesis, GTP => molybdenum cofactor (M00880)
* PreQ1 biosynthesis, GTP => 7-Aminomethyl-7-deazaguanine (M00988)
